DNA replication - Dickeya dadantii 3937
KEGG pathway ddd03030
Organism: Dickeya dadantii 3937 (Prokaryotes > Bacteria > Enterobacteria > Dickeya)
Projected from a reference pathway through KEGG orthologs, so not all of it need apply to this organism.
Class: Genetic Information Processing > Replication and repair

Genes:
- holE (Dda3937_03567): DNA polymerase III, theta subunit [K02345; EC 2.7.7.7]
- dnaQ (Dda3937_03975): DNA polymerase III epsilon subunit [K02342; EC 2.7.7.7]
- dnaE (Dda3937_01891): DNA polymerase III alpha subunit [K02337; EC 2.7.7.7]
- dnaX (Dda3937_03291): DNA polymerase III/DNA elongation factor III, tau and gamma subunits [K02343; EC 2.7.7.7]
- holB (Dda3937_02250): DNA polymerase III, delta prime subunit [K02341; EC 2.7.7.7]
- holA (Dda3937_02479): DNA polymerase III, delta subunit [K02340; EC 2.7.7.7]
- holD (Dda3937_02318): DNA polymerase III, psi subunit [K02344; EC 2.7.7.7]
- holC (Dda3937_01297): DNA polymerase III, chi subunit [K02339; EC 2.7.7.7]
- dnaN (Dda3937_01059): DNA polymerase III, beta subunit [K02338; EC 2.7.7.7]
- dnaB (Dda3937_03445): Replicative DNA helicase [K02314; EC 5.6.2.3]
- dnaG (Dda3937_03533): DNA primase [K02316; EC 2.7.7.101]
- ssb (Dda3937_03468): Single-stranded DNA-binding protein [K03111]
- rnhA (Dda3937_03974): ribonuclease HI [K03469; EC 3.1.26.4]
- rnhB (Dda3937_01890): ribonuclease HII [K03470; EC 3.1.26.4]
- polA (Dda3937_01112): DNA polymerase I [K02335; EC 2.7.7.7]
- yicF (Dda3937_01130): DNA ligase [K01972; EC 6.5.1.2]
- ligA (Dda3937_00179): DNA ligase, NAD(+)-dependent [K01972; EC 6.5.1.2]
